Mycolic acid biosynthesis in Streptomyces dysideae

Class: Lipid metabolism. Proteins placed by automatic annotation (unreviewed entries).

Member: enoyl-[acyl-carrier-protein] reductase (NADH) (EC 1.3.1.9). Genes: AQJ91_03195 (A0A124IFV4)
  a 2,3-saturated acyl-[ACP] + NAD(+) = a (2E)-enoyl-[ACP] + NADH + H(+) [RHEA:10240]
